Proteasome - Intrasporangium calvum
KEGG pathway ica03050
Organism: Intrasporangium calvum (Prokaryotes > Bacteria > Actinomycetota > Intrasporangium)
Derived from the reference map by orthology, which does not show that the pathway is active here.
Only part of this genome's gene assignments is listed here.
Class: Genetic Information Processing > Folding, sorting and degradation

The proteasome is a protein-destroying apparatus involved in many essential cellular functions, such as regulation of cell cycle, cell differentiation, signal transduction pathways, antigen processing for appropriate immune responses, stress signaling, inflammatory responses, and apoptosis. It is capable of degrading a variety of cellular proteins in a rapid and timely fashion and most substrate proteins are modified by ubiquitin before their degradation by the proteasome. The proteasome is a large protein complex consisting of a proteolytic core called the 20S particle and ancillary factors that regulate its activity in various ways. The most common form is the 26S proteasome containing one 20S core particle and two 19S regulatory particles that enable the proteasome to degrade ubiquitinated proteins by an ATP-dependent mechanism. Another form is the immunoproteasome containing two 11S regulatory particles, PA28 alpha and PA28 beta, which are induced by interferon gamma under the conditions of intensified immune response. Other regulatory particles include PA28 gamma and PA200. Although PA28 gamma also belongs to a family of activators of the 20S proteasome, it is localized within the nucleus and forms a homoheptamer. PA28 gamma has been implicated in the regulation of cell cycle progression and apoptosis. PA200 has been identified as a large nuclear protein that stimulates proteasomal hydrolysis of peptides.

Genes:
- Intca_1771: 20S proteasome A and B subunits [K03432; EC 3.4.25.1]
- Intca_1770: proteasome endopeptidase complex, beta component [K03433; EC 3.4.25.1]
